A KEGG organism pathway
Organism: Solibaculum mannosilyticum (Prokaryotes > Bacteria > Clostridia > Solibaculum)
Genes are placed on KEGG's reference pathway by orthology. The organism may not use every step.
Only part of this genome's gene assignments is listed here.

Reactions
L-Glutamate => L-Glutamyl 5-phosphate. ATP + L-Glutamate <=> ADP + L-Glutamyl 5-phosphate (R00239, EC 2.7.2.11). Catalysed by glutamate 5-kinase: proB (C12CBH8_20470).
L-Glutamyl 5-phosphate => L-Glutamate 5-semialdehyde. L-Glutamate 5-semialdehyde + Orthophosphate + NADP+ <=> L-Glutamyl 5-phosphate + NADPH + H+ (R03313, EC 1.2.1.41). Catalysed by glutamate-5-semialdehyde dehydrogenase: proA (C12CBH8_22760).

Name of this pathway: Carbapenem biosynthesis - Solibaculum mannosilyticum
KEGG pathway sman00332
Class: Metabolism > Biosynthesis of other secondary metabolites
